A KEGG organism pathway
Organism: Halobacillus amylolyticus (Prokaryotes > Bacteria > Bacilli > Halobacillus)
Genes are placed on KEGG's reference pathway by orthology. The organism may not use every step.

Reactions
* Succinate + Quinone => Fumarate + Hydroquinone. Quinone + Succinate <=> Hydroquinone + Fumarate (R02164, EC 1.3.5.1). Catalysed by succinate dehydrogenase flavoprotein subunit: sdhA (MUO15_00150); succinate dehydrogenase iron-sulfur subunit: sdhB (MUO15_00155); succinate dehydrogenase cytochrome b subunit: MUO15_00145.

Other genes on the map
* MUO15_20085: NAD(P)/FAD-dependent oxidoreductase [K03885; EC 1.6.5.9]
* MUO15_02845: ubiquinol-cytochrome c reductase iron-sulfur subunit [K03886; EC 7.1.1.8]
* MUO15_02850: cytochrome b6 [K03887; EC 7.1.1.8]
* MUO15_02855: c-type cytochrome [K03888; EC 7.1.1.8]
* cyoE (MUO15_05500): heme o synthase [K02257; EC 2.5.1.141]
* cyoE (MUO15_07880): heme o synthase [K02257; EC 2.5.1.141]
* ctaF (MUO15_05480): cytochrome c oxidase subunit IVB [K02277; EC 7.1.1.9]
* MUO15_05485: cytochrome (ubi)quinol oxidase subunit III [K02276; EC 7.1.1.9]
* MUO15_16435: cytochrome c oxidase subunit 3 [K02276; EC 7.1.1.9]
* ctaD (MUO15_05490): cytochrome c oxidase subunit I [K02274; EC 7.1.1.9]
* coxB (MUO15_05495): cytochrome c oxidase subunit II [K02275; EC 7.1.1.9]
* coxB (MUO15_16425): cytochrome c oxidase subunit II [K02275; EC 7.1.1.9]
* MUO15_19365: COX15/CtaA family protein [K02259; EC 1.17.99.9]
* MUO15_15135: hypothetical protein [K02829; EC 7.1.1.5]
* qoxD (MUO15_15140): cytochrome aa3 quinol oxidase subunit IV [K02829; EC 7.1.1.5]
* MUO15_21525: cytochrome

Name of this pathway: Oxidative phosphorylation - Halobacillus amylolyticus
KEGG pathway hamy00190
Class: Metabolism > Energy metabolism

Modules complete in this genome
* Cytochrome bc1 complex respiratory unit (M00151)
* Cytochrome c oxidase, prokaryotes (M00155)
* Cytochrome aa3-600 menaquinol oxidase (M00416)
* F-type ATPase, prokaryotes and chloroplasts (M00157)
